Organism: Gandjariella thermophila. Proteins placed by automatic annotation (unreviewed entries).

Sub-pathway: L-homoserine from L-aspartate
Step 1 of 3: aspartate kinase (EC 2.7.2.4). Genes: lysC (GTS_23260, A0A4D4JA34), ask (GTS_43890, A0A4D4JEG0)
  L-aspartate + ATP = 4-phospho-L-aspartate + ADP [RHEA:23776]
Step 3 of 3: homoserine dehydrogenase (EC 1.1.1.3). Genes: thrA (GTS_40940, A0A4D4J742)
  L-homoserine + NAD(+) = L-aspartate 4-semialdehyde + NADH + H(+) [RHEA:15757]
  L-homoserine + NADP(+) = L-aspartate 4-semialdehyde + NADPH + H(+) [RHEA:15761]

Sub-pathway: L-methionine from L-homocysteine (MetH route)
Step 1 of 1: methionine synthase (EC 2.1.1.13). Genes: metH (GTS_02320, A0A4D4J1U2)
  (6S)-5-methyl-5,6,7,8-tetrahydrofolate + L-homocysteine = (6S)-5,6,7,8-tetrahydrofolate + L-methionine [RHEA:11172]

Pathway: L-methionine biosynthesis via de novo pathway (amino-acid biosynthesis) in Gandjariella thermophila.
